Fatty acid degradation - Desulfurispirillum indicum
KEGG pathway din00071
Organism: Desulfurispirillum indicum (Prokaryotes > Bacteria > Chrysiogenota > Desulfurispirillum)
Derived from the reference map by orthology, which does not show that the pathway is active here.
Only part of this genome's gene assignments is listed here.
Class: Metabolism > Lipid metabolism

## Reactions
3-Oxopalmitoyl-CoA <=> Tetradecanoyl-CoA + Acetyl-CoA. Tetradecanoyl-CoA + Acetyl-CoA <=> CoA + 3-Oxopalmitoyl-CoA (R03991, EC 2.3.1.16). Catalysed by acetyl-CoA acyltransferase: Selin_1408.
3-Oxotetradecanoyl-CoA <=> Lauroyl-CoA + Acetyl-CoA. Lauroyl-CoA + Acetyl-CoA <=> CoA + 3-Oxotetradecanoyl-CoA (R03858, EC 2.3.1.16). Catalysed by acetyl-CoA acyltransferase: Selin_1408.
3-Oxododecanoyl-CoA <=> Decanoyl-CoA + Acetyl-CoA. Decanoyl-CoA + Acetyl-CoA <=> CoA + 3-Oxododecanoyl-CoA (R04742, EC 2.3.1.16). Catalysed by acetyl-CoA acyltransferase: Selin_1408.
3-Oxodecanoyl-CoA <=> Octanoyl-CoA + Acetyl-CoA. Octanoyl-CoA + Acetyl-CoA <=> CoA + 3-Oxodecanoyl-CoA (R03778, EC 2.3.1.16). Catalysed by acetyl-CoA acyltransferase: Selin_1408.
3-Oxooctanoyl-CoA <=> Hexanoyl-CoA + Acetyl-CoA. Hexanoyl-CoA + Acetyl-CoA <=> CoA + 3-Oxooctanoyl-CoA (R04747, EC 2.3.1.16). Catalysed by acetyl-CoA acyltransferase: Selin_1408.
Hexanoyl-CoA => trans-Hex-2-enoyl-CoA. Hexanoyl-CoA + FAD <=> trans-Hex-2-enoyl-CoA + FADH2 (R04751, EC 1.3.8.1). Catalysed by butyryl-CoA dehydrogenase: Selin_1396.
3-Oxohexanoyl-CoA <=> Butanoyl-CoA + Acetyl-CoA. Acetyl-CoA + Butanoyl-CoA <=> CoA + 3-Oxohexanoyl-CoA (R01177, EC 2.3.1.16, 2.3.1.9). Catalysed by acetyl-CoA C-acetyltransferase: Selin_1399; acetyl-CoA acyltransferase: Selin_1408.
Butanoyl-CoA => Crotonoyl-CoA. Butanoyl-CoA + FAD <=> FADH2 + Crotonoyl-CoA (R01175, EC 1.3.8.1). Catalysed by butyryl-CoA dehydrogenase: Selin_1396.
Acetoacetyl-CoA <=> Acetyl-CoA. 2 Acetyl-CoA <=> CoA + Acetoacetyl-CoA (R00238, EC 2.3.1.16, 2.3.1.9). Catalysed by acetyl-CoA C-acetyltransferase: Selin_1399; acetyl-CoA acyltransferase: Selin_1408.
Hexadecanoic acid <=> Palmitoyl-CoA. ATP + Hexadecanoic acid + CoA <=> AMP + Palmitoyl-CoA + Diphosphate (R01280, EC 6.2.1.3). Catalysed by long-chain-fatty-acid---CoA ligase: Selin_1410, Selin_1588.

## Modules complete in this genome
beta-Oxidation, acyl-CoA synthesis (M00086)
